LOC104816881 targets
Tarenaya hassleriana, PlantRegMap

Product: ethylene-responsive transcription factor ERF055
Method: promoter scan with the factor's binding motif, no further support

Genes with the motif in their promoter (1361):
LOC104798352, LOC104798377, LOC104798389, LOC104798428, LOC104798446, LOC104798467, LOC104798473, LOC104798475, LOC104798492, LOC104798521, LOC104798526, LOC104798536, LOC104798565, LOC104798567, LOC104798582, LOC104798603, LOC104798624, LOC104798647, LOC104798687, LOC104798690, LOC104798696, LOC104798734, LOC104798752, LOC104798755, LOC104798783,
LOC104798799, LOC104798825, LOC104798834, LOC104798860, LOC104798861, LOC104798891, LOC104798893, LOC104798899, LOC104798900, LOC104798911, LOC104798918, LOC104798941, LOC104798961, LOC104799049, LOC104799073, LOC104799076, LOC104799127, LOC104799132, LOC104799136, LOC104799144, LOC104799164, LOC104799186, LOC104799222, LOC104799320, LOC104799368,
LOC104799370, LOC104799388, LOC104799418, LOC104799436, LOC104799460, LOC104799465, LOC104799479, LOC104799492, LOC104799532, LOC104799542, LOC104799556, LOC104799574, LOC104799576, LOC104799588, LOC104799589, LOC104799590, LOC104799610, LOC104799647, LOC104799657, LOC104799681, LOC104799700, LOC104799701, LOC104799704, LOC104799721, LOC104799722,
LOC104799760, LOC104799764, LOC104799766, LOC104799793, LOC104799813, LOC104799815, LOC104799851, LOC104799858, LOC104799862, LOC104799897, LOC104799941, LOC104799958, LOC104799978, LOC104800012, LOC104800026, LOC104800031, LOC104800043, LOC104800053, LOC104800073, LOC104800081, LOC104800095, LOC104800108, LOC104800113, LOC104800118, LOC104800130,
LOC104800134, LOC104800141, LOC104800147, LOC104800187, LOC104800272, LOC104800303, LOC104800312, LOC104800331, LOC104800332, LOC104800361, LOC104800376, LOC104800385, LOC104800402, LOC104800415, LOC104800472, LOC104800474, LOC104800475, LOC104800525, LOC104800539, LOC104800557, LOC104800582, LOC104800606, LOC104800625, LOC104800630, LOC104800644,
LOC104800649, LOC104800679, LOC104800687, LOC104800691, LOC104800698, LOC104800727, LOC104800732, LOC104800736, LOC104800737, LOC104800752, LOC104800776, LOC104800818, LOC104800843, LOC104800889, LOC104800940, LOC104800957, LOC104800996, LOC104801000, LOC104801025, LOC104801026, LOC104801043, LOC104801044, LOC104801053, LOC104801061, LOC104801066,
LOC104801082, LOC104801093, LOC104801100, LOC104801124, LOC104801129, LOC104801143, LOC104801146, LOC104801152, LOC104801154, LOC104801167, LOC104801180, LOC104801197, LOC104801227, LOC104801231, LOC104801259, LOC104801267, LOC104801274, LOC104801278, LOC104801290, LOC104801295, LOC104801296, LOC104801304, LOC104801312, LOC104801330, LOC104801339,
LOC104801348, LOC104801349, LOC104801355, LOC104801373, LOC104801380, LOC104801449, LOC104801450, LOC104801459, LOC104801474, LOC104801523, LOC104801531, LOC104801617, LOC104801645, LOC104801653, LOC104801709, LOC104801726, LOC104801774, LOC104801809, LOC104801873, LOC104801888, LOC104801904, LOC104801929, LOC104801949, LOC104801958, LOC104801999,
LOC104802035, LOC104802037, LOC104802083, LOC104802098, LOC104802099, LOC104802132, LOC104802147, LOC104802151, LOC104802157, LOC104802174, LOC104802176, LOC104802180, LOC104802190, LOC104802216, LOC104802228, LOC104802244, LOC104802245, LOC104802251, LOC104802266, LOC104802276, LOC104802338, LOC104802381, LOC104802389, LOC104802457, LOC104802550,
LOC104802567, LOC104802577, LOC104802595, LOC104802607, LOC104802614, LOC104802630, LOC104802640, LOC104802642, LOC104802664, LOC104802684, LOC104802688, LOC104802700, LOC104802739, LOC104802787, LOC104802794, LOC104802820, LOC104802827, LOC104802829, LOC104802830, LOC104802891, LOC104802901, LOC104802916, LOC104802946, LOC104802952, LOC104802954,
LOC104802972, LOC104802973, LOC104802977, LOC104802985, LOC104803059, LOC104803067, LOC104803081, LOC104803135, LOC104803170, LOC104803186, LOC104803189, LOC104803237, LOC104803337, LOC104803377, LOC104803414, LOC104803415, LOC104803418, LOC104803429, LOC104803465, LOC104803466, LOC104803494, LOC104803501, LOC104803509, LOC104803516, LOC104803544,
LOC104803546, LOC104803563, LOC104803603, LOC104803629, LOC104803633, LOC104803675, LOC104803678, LOC104803748, LOC104803762, LOC104803779, LOC104803784, LOC104803802, LOC104803850, LOC104803861, LOC104803864, LOC104803866, LOC104803872, LOC104803896, LOC104803945, LOC104803974, LOC104804047, LOC104804141, LOC104804162, LOC104804163, LOC104804184,
LOC104804214, LOC104804234, LOC104804246, LOC104804264, LOC104804340, LOC104804355, LOC104804357, LOC104804388, LOC104804453, LOC104804455, LOC104804500, LOC104804504, LOC104804511, LOC104804513, LOC104804519, LOC104804526, LOC104804531, LOC104804621, LOC104804642, LOC104804649, LOC104804660, LOC104804681, LOC104804682, LOC104804742, LOC104804790,
LOC104804797, LOC104804817, LOC104804835, LOC104804859, LOC104804879, LOC104804883, LOC104804933, LOC104804935, LOC104804936, LOC104804938, LOC104804963, LOC104804967, LOC104804983, LOC104805007, LOC104805008, LOC104805045, LOC104805057, LOC104805123, LOC104805124, LOC104805140, LOC104805142, LOC104805178, LOC104805179, LOC104805213, LOC104805256,
LOC104805266, LOC104805293, LOC104805316, LOC104805378, LOC104805453, LOC104805496, LOC104805500, LOC104805526, LOC104805532, LOC104805537, LOC104805549, LOC104805557, LOC104805562, LOC104805563, LOC104805564, LOC104805592, LOC104805593, LOC104805618, LOC104805621, LOC104805631, LOC104805637, LOC104805653, LOC104805684, LOC104805693, LOC104805714,
LOC104805726, LOC104805767, LOC104805768, LOC104805792, LOC104805855, LOC104805856, LOC104805859, LOC104805865, LOC104805873, LOC104805931, LOC104805938, LOC104805951, LOC104805952, LOC104805958, LOC104805975, LOC104805986, LOC104806016, LOC104806101, LOC104806173, LOC104806194, LOC104806201, LOC104806217, LOC104806218, LOC104806248, LOC104806337,
LOC104806376, LOC104806403, LOC104806407, LOC104806409, LOC104806412, LOC104806438, LOC104806454, LOC104806457, LOC104806485, LOC104806503, LOC104806510, LOC104806541, LOC104806546, LOC104806636, LOC104806719, LOC104806740, LOC104806757, LOC104806793, LOC104806805, LOC104806806, LOC104806815, LOC104806848, LOC104806882, LOC104806883, LOC104806886,
LOC104806890, LOC104806901, LOC104806963, LOC104807002, LOC104807011, LOC104807012, LOC104807022, LOC104807030, LOC104807031, LOC104807070, LOC104807088, LOC104807106, LOC104807119, LOC104807145, LOC104807148, LOC104807206, LOC104807220, LOC104807330, LOC104807361, LOC104807363, LOC104807365, LOC104807401, LOC104807432, LOC104807479, LOC104807500,
LOC104807515, LOC104807586, LOC104807654, LOC104807722, LOC104807735, LOC104807777, LOC104807794, LOC104807838, LOC104807843, LOC104807847, LOC104807905, LOC104807906, LOC104807908, LOC104807909, LOC104807920, LOC104807937, LOC104807956, LOC104807968, LOC104807971, LOC104807990, LOC104808005, LOC104808011, LOC104808048, LOC104808049, LOC104808063,
LOC104808069, LOC104808076, LOC104808081, LOC104808174, LOC104808256, LOC104808294, LOC104808312, LOC104808324, LOC104808344, LOC104808366, LOC104808378, LOC104808411, LOC104808504, LOC104808545, LOC104808600, LOC104808623, LOC104808685, LOC104808732, LOC104808752, LOC104808782, LOC104808814, LOC104808824, LOC104808835, LOC104808856, LOC104808871,
LOC104808882, LOC104808925, LOC104808952, LOC104808993, LOC104808994, LOC104809029, LOC104809044, LOC104809048, LOC104809063, LOC104809068, LOC104809076, LOC104809077, LOC104809117, LOC104809169, LOC104809173, LOC104809176, LOC104809254, LOC104809296, LOC104809318, LOC104809326, LOC104809332, LOC104809412, LOC104809417, LOC104809495, LOC104809499,
LOC104809537, LOC104809576, LOC104809664, LOC104809691, LOC104809715, LOC104809738, LOC104809769, LOC104809779, LOC104809818, LOC104809842, LOC104809861, LOC104809877, LOC104809906, LOC104809923, LOC104809952, LOC104809956, LOC104809988, LOC104810014, LOC104810040, LOC104810094, LOC104810140, LOC104810149, LOC104810150, LOC104810156, LOC104810171,
LOC104810177, LOC104810179, LOC104810181, LOC104810189, LOC104810192, LOC104810196, LOC104810213, LOC104810226, LOC104810322, LOC104810330, LOC104810376, LOC104810388, LOC104810401, LOC104810489, LOC104810514, LOC104810588, LOC104810594, LOC104810609, LOC104810693, LOC104810698, LOC104810732, LOC104810740, LOC104810765, LOC104810769, LOC104810778,
LOC104810812, LOC104810821, LOC104810873, LOC104810878, LOC104810889, LOC104810890, LOC104810895, LOC104810907, LOC104810939, LOC104810951, LOC104810973, LOC104810974, LOC104810982, LOC104811073, LOC104811089, LOC104811090, LOC104811095, LOC104811109, LOC104811155, LOC104811181, LOC104811183, LOC104811211, LOC104811230, LOC104811245, LOC104811267,
LOC104811292, LOC104811296, LOC104811309, LOC104811322, LOC104811330, LOC104811404, LOC104811441, LOC104811451, LOC104811499, LOC104811527, LOC104811557, LOC104811597, LOC104811619, LOC104811624, LOC104811635, LOC104811639, LOC104811710, LOC104811734, LOC104811736, LOC104811737, LOC104811754, LOC104811801, LOC104811803, LOC104811885, LOC104811916,
LOC104811954, LOC104811960, LOC104811961, LOC104812043, LOC104812131, LOC104812172, LOC104812204, LOC104812206, LOC104812277, LOC104812358, LOC104812383, LOC104812400, LOC104812403, LOC104812416, LOC104812493, LOC104812499, LOC104812528, LOC104812529, LOC104812551, LOC104812557, LOC104812577, LOC104812580, LOC104812629, LOC104812709, LOC104812710,
LOC104812711, LOC104812712, LOC104812749, LOC104812765, LOC104812780, LOC104812781, LOC104812790, LOC104812813, LOC104812851, LOC104812855, LOC104812871, LOC104812872, LOC104812875, LOC104812903, LOC104812904, LOC104812953, LOC104813005, LOC104813019, LOC104813058, LOC104813059, LOC104813097, LOC104813189, LOC104813202, LOC104813246, LOC104813262,
LOC104813263, LOC104813274, LOC104813290, LOC104813295, LOC104813308, LOC104813311, LOC104813351, LOC104813361, LOC104813368, LOC104813392, LOC104813509, LOC104813519, LOC104813527, LOC104813553, LOC104813639, LOC104813642, LOC104813672, LOC104813681, LOC104813780, LOC104813814, LOC104813839, LOC104813865, LOC104813923, LOC104813928, LOC104813936,
LOC104813989, LOC104814021, LOC104814037, LOC104814074, LOC104814077, LOC104814078, LOC104814106, LOC104814127, LOC104814128, LOC104814134, LOC104814147, LOC104814163, LOC104814172, LOC104814180, LOC104814188, LOC104814197, LOC104814204, LOC104814226, LOC104814232, LOC104814233, LOC104814263, LOC104814274, LOC104814340, LOC104814352, LOC104814356,
LOC104814377, LOC104814390, LOC104814403, LOC104814414, LOC104814415, LOC104814416, LOC104814417, LOC104814462, LOC104814480, LOC104814481, LOC104814534, LOC104814542, LOC104814553, LOC104814554, LOC104814557, LOC104814572, LOC104814573, LOC104814599, LOC104814601, LOC104814645, LOC104814679, LOC104814701, LOC104814729, LOC104814741, LOC104814747,
LOC104814812, LOC104814816, LOC104814857, LOC104814860, LOC104814861, LOC104814916, LOC104814926, LOC104814951, LOC104814957, LOC104814993, LOC104815015, LOC104815042, LOC104815047, LOC104815093, LOC104815151, LOC104815193, LOC104815204, LOC104815210, LOC104815213, LOC104815235, LOC104815250, LOC104815280, LOC104815282, LOC104815293, LOC104815295,
LOC104815392, LOC104815409, LOC104815419, LOC104815455, LOC104815458, LOC104815461, LOC104815468, LOC104815470, LOC104815539, LOC104815555, LOC104815573, LOC104815574, LOC104815582, LOC104815600, LOC104815649, LOC104815651, LOC104815733, LOC104815794, LOC104815824, LOC104815839, LOC104815877, LOC104815890, LOC104815894, LOC104815896, LOC104815902,
LOC104815930, LOC104815938, LOC104815959, LOC104815960, LOC104815972, LOC104815990, LOC104816018, LOC104816043, LOC104816064, LOC104816070, LOC104816077, LOC104816091, LOC104816093, LOC104816099, LOC104816170, LOC104816180, LOC104816182, LOC104816202, LOC104816218, LOC104816257, LOC104816270, LOC104816314, LOC104816364, LOC104816371, LOC104816380,
LOC104816383, LOC104816390, LOC104816487, LOC104816501, LOC104816536, LOC104816539, LOC104816542, LOC104816557, LOC104816656, LOC104816658, LOC104816667, LOC104816674, LOC104816740, LOC104816756, LOC104816806, LOC104816813, LOC104816829, LOC104816878, LOC104816944, LOC104816950, LOC104816957, LOC104816965, LOC104816972, LOC104817025, LOC104817029,
LOC104817048, LOC104817064, LOC104817071, LOC104817118, LOC104817127, LOC104817129, LOC104817132, LOC104817178, LOC104817189, LOC104817202, LOC104817206, LOC104817209, LOC104817254, LOC104817259, LOC104817297, LOC104817311, LOC104817312, LOC104817323, LOC104817373, LOC104817385, LOC104817405, LOC104817417, LOC104817428, LOC104817435, LOC104817473,
LOC104817484, LOC104817486, LOC104817489, LOC104817493, LOC104817497, LOC104817517, LOC104817555, LOC104817556, LOC104817561, LOC104817569, LOC104817589, LOC104817596, LOC104817614, LOC104817651, LOC104817662, LOC104817664, LOC104817665, LOC104817679, LOC104817692, LOC104817694, LOC104817721, LOC104817791, LOC104817794, LOC104817835, LOC104817836,
LOC104817837, LOC104817881, LOC104818025, LOC104818065, LOC104818068, LOC104818086, LOC104818100, LOC104818101, LOC104818129, LOC104818134, LOC104818136, LOC104818137, LOC104818173, LOC104818222, LOC104818285, LOC104818323, LOC104818339, LOC104818345, LOC104818347, LOC104818365, LOC104818431, LOC104818458, LOC104818466, LOC104818482, LOC104818515,
LOC104818526, LOC104818547, LOC104818550, LOC104818551, LOC104818570, LOC104818576, LOC104818608, LOC104818616, LOC104818642, LOC104818648, LOC104818658, LOC104818687, LOC104818726, LOC104818763, LOC104818766, LOC104818772, LOC104818821, LOC104818832, LOC104818848, LOC104818874, LOC104818917, LOC104818935, LOC104818961, LOC104819031, LOC104819036,
LOC104819037, LOC104819064, LOC104819092, LOC104819104, LOC104819121, LOC104819141, LOC104819151, LOC104819180, LOC104819224, LOC104819231, LOC104819234, LOC104819250, LOC104819267, LOC104819284, LOC104819291, LOC104819322, LOC104819326, LOC104819337, LOC104819390, LOC104819473, LOC104819505, LOC104819507, LOC104819636, LOC104819641, LOC104819676,
LOC104819699, LOC104819755, LOC104819783, LOC104819797, LOC104819836, LOC104819879, LOC104819907, LOC104819974, LOC104820019, LOC104820024, LOC104820026, LOC104820052, LOC104820083, LOC104820142, LOC104820153, LOC104820154, LOC104820159, LOC104820169, LOC104820176, LOC104820199, LOC104820212, LOC104820247, LOC104820248, LOC104820265, LOC104820266,
LOC104820274, LOC104820275, LOC104820317, LOC104820367, LOC104820390, LOC104820431, LOC104820446, LOC104820448, LOC104820457, LOC104820475, LOC104820500, LOC104820521, LOC104820564, LOC104820568, LOC104820572, LOC104820620, LOC104820626, LOC104820629, LOC104820637, LOC104820638, LOC104820660, LOC104820666, LOC104820695, LOC104820721, LOC104820724,
LOC104820735, LOC104820741, LOC104820749, LOC104820769, LOC104820809, LOC104820811, LOC104820813, LOC104820816, LOC104820859, LOC104820891, LOC104820893, LOC104820988, LOC104820991, LOC104820999, LOC104821013, LOC104821036, LOC104821131, LOC104821139, LOC104821157, LOC104821198, LOC104821244, LOC104821272, LOC104821299, LOC104821314, LOC104821322,
LOC104821345, LOC104821349, LOC104821350, LOC104821362, LOC104821378, LOC104821388, LOC104821492, LOC104821506, LOC104821546, LOC104821551, LOC104821562, LOC104821570, LOC104821576, LOC104821577, LOC104821634, LOC104821659, LOC104821723, LOC104821784, LOC104821790, LOC104821795, LOC104821798, LOC104821835, LOC104821836, LOC104821850, LOC104821870,
LOC104821875, LOC104821967, LOC104821988, LOC104821992, LOC104822015, LOC104822069, LOC104822079, LOC104822088, LOC104822124, LOC104822142, LOC104822156, LOC104822189, LOC104822191, LOC104822219, LOC104822224, LOC104822239, LOC104822247, LOC104822255, LOC104822313, LOC104822390, LOC104822418, LOC104822419, LOC104822448, LOC104822498, LOC104822502,
LOC104822519, LOC104822538, LOC104822568, LOC104822588, LOC104822594, LOC104822606, LOC104822610, LOC104822611, LOC104822616, LOC104822636, LOC104822637, LOC104822664, LOC104822665, LOC104822674, LOC104822680, LOC104822725, LOC104822727, LOC104822762, LOC104822791, LOC104822803, LOC104822807, LOC104822816, LOC104822824, LOC104822826, LOC104822873,
LOC104822878, LOC104822879, LOC104822884, LOC104822891, LOC104822898, LOC104822905, LOC104822916, LOC104822930, LOC104822942, LOC104823022, LOC104823054, LOC104823056, LOC104823112, LOC104823119, LOC104823130, LOC104823134, LOC104823150, LOC104823185, LOC104823192, LOC104823213, LOC104823222, LOC104823248, LOC104823251, LOC104823315, LOC104823354,
LOC104823394, LOC104823409, LOC104823419, LOC104823473, LOC104823510, LOC104823526, LOC104823543, LOC104823610, LOC104823632, LOC104823649, LOC104823654, LOC104823696, LOC104823736, LOC104823737, LOC104823755, LOC104823772, LOC104823826, LOC104823872, LOC104823874, LOC104823895, LOC104823897, LOC104823907, LOC104823959, LOC104823998, LOC104824005,
LOC104824060, LOC104824081, LOC104824123, LOC104824125, LOC104824163, LOC104824165, LOC104824231, LOC104824266, LOC104824267, LOC104824282, LOC104824299, LOC104824410, LOC104824412, LOC104824413, LOC104824423, LOC104824429, LOC104824451, LOC104824456, LOC104824485, LOC104824502, LOC104824519, LOC104824530, LOC104824532, LOC104824541, LOC104824542,
LOC104824561, LOC104824586, LOC104824630, LOC104824662, LOC104824663, LOC104824664, LOC104824665, LOC104824672, LOC104824732, LOC104824761, LOC104824784, LOC104824785, LOC104824788, LOC104824825, LOC104824886, LOC104824888, LOC104824893, LOC104824928, LOC104824931, LOC104824968, LOC104824969, LOC104825030, LOC104825079, LOC104825080, LOC104825096,
LOC104825167, LOC104825200, LOC104825236, LOC104825258, LOC104825321, LOC104825333, LOC104825380, LOC104825390, LOC104825403, LOC104825485, LOC104825491, LOC104825524, LOC104825557, LOC104825616, LOC104825656, LOC104825679, LOC104825745, LOC104825770, LOC104825775, LOC104825785, LOC104825793, LOC104825820, LOC104825918, LOC104825919, LOC104825966,
LOC104825973, LOC104826023, LOC104826024, LOC104826090, LOC104826108, LOC104826109, LOC104826111, LOC104826125, LOC104826162, LOC104826176, LOC104826200, LOC104826277, LOC104826309, LOC104826328, LOC104826402, LOC104826404, LOC104826408, LOC104826442, LOC104826454, LOC104826473, LOC104826498, LOC104826530, LOC104826545, LOC104826560, LOC104826570,
LOC104826574, LOC104826586, LOC104826594, LOC104826618, LOC104826621, LOC104826630, LOC104826655, LOC104826766, LOC104826773, LOC104826775, LOC104826781, LOC104826794, LOC104826800, LOC104826821, LOC104826837, LOC104826871, LOC104826908, LOC104826936, LOC104826938, LOC104826957, LOC104826959, LOC104826961, LOC104826984, LOC104827001, LOC104827002,
LOC104827015, LOC104827036, LOC104827041, LOC104827045, LOC104827071, LOC104827083, LOC104827104, LOC104827106, LOC104827121, LOC104827130, LOC104827131, LOC104827144, LOC104827215, LOC104827218, LOC104827251, LOC104827294, LOC104827295, LOC104827310, LOC104827335, LOC104827339, LOC104827342, LOC104827349, LOC104827384, LOC104827402, LOC104827405,
LOC104827412, LOC104827436, LOC104827473, LOC104827477, LOC104827484, LOC104827544, LOC104827549, LOC104827571, LOC104827573, LOC104827599, LOC104827602, LOC104827603, LOC104827618, LOC104827622, LOC104827630, LOC104827676, LOC104827680, LOC104827684, LOC104827697, LOC104827698, LOC104827705, LOC104827710, LOC104827730, LOC104827741, LOC104827743,
LOC104827750, LOC104827762, TRNAA-CGC, TRNAL-AAG, TRNAL-CAG, TRNAP-CGG, TRNAR-ACG, TRNAR-UCU, TRNAT-AGU, TRNAV-CAC, TRNAW-CCA
